A KEGG organism pathway
Organism: Desulfarculus baarsii (Prokaryotes > Bacteria > Thermodesulfobacteriota > Desulfarculus)
Projected from a reference pathway through KEGG orthologs, so not all of it need apply to this organism.

## Reactions
- Hydrogen selenide => Selenophosphoric acid. ATP + Hydrogen selenide + H2O <=> AMP + Selenophosphoric acid + Orthophosphate (R03595, EC 2.7.9.3). Catalysed by selenide, water dikinase: Deba_3173.
- L-Seryl-tRNA(Sec) + Selenophosphoric acid => L-Selenocysteinyl-tRNA(Sec). L-Seryl-tRNA(Sec) + Selenophosphoric acid <=> L-Selenocysteinyl-tRNA(Sec) + Orthophosphate (R08219, EC 2.9.1.1). Catalysed by L-seryl-tRNA(Ser) seleniumtransferase: Deba_0508.
- Selenate => Adenylyl selenate. ATP + Selenate <=> Diphosphate + Adenylyl selenate (R04929, EC 2.7.7.4). Catalysed by sulfate adenylyltransferase: Deba_0424.
- L-Selenomethionine => Selenomethionyl-tRNA(Met). ATP + L-Selenomethionine + tRNA(Met) <=> AMP + Diphosphate + Selenomethionyl-tRNA(Met) (R04773, EC 6.1.1.10). Catalysed by methionyl-tRNA synthetase: Deba_0235.
- Selenite => Hydrogen selenide. Hydrogen selenide + 3 NADP+ + 3 H2O <=> Selenite + 3 NADPH + 5 H+ (R03596, EC 1.8.1.9). Catalysed by thioredoxin reductase (NADPH): Deba_1137.
- Methylselenic acid => Methaneselenol. 2 NADPH + 2 H+ + Methylselenic acid <=> 2 NADP+ + 2 H2O + Methaneselenol (R09372, EC 1.8.1.9). Catalysed by thioredoxin reductase (NADPH): Deba_1137.

The pathway described above: Selenocompound metabolism - Desulfarculus baarsii
KEGG pathway dbr00450
Class: Metabolism > Metabolism of other amino acids
